Organism: Kribbella qitaiheensis. Proteins placed by automatic annotation (unreviewed entries).

Other members. Genes: lspA (F1D05_34985, A0A7G6X7E8)

Pathway: lipoprotein biosynthesis (signal peptide cleavage) (protein modification) in Kribbella qitaiheensis.
